One subsystem of EMBL GEMs Rhodopirellula sallentina SM41, a genome-scale metabolic model of Rhodopirellula sallentina SM41: 18 reactions and 10 genes.
The model file names no subsystems; reactions are grouped by the subsystem or pathway that their identifiers have in BiGG, VMH, KEGG or MetaCyc, so a group may be only a fragment of its pathway.

reaction | equation | compartment | EC | gene rule | PMID
Adenosylhomocysteinase | S-Adenosyl-L-homocysteine + H2O ⇌ Adenosine + L-Homocysteine | cytosol | 3.3.1.1 | WP_008674504.1 | -
Cystathionine beta synthase | L-Homocysteine + L-Serine → L-Cystathionine + H2O | cytosol | 4.2.1.22 | WP_063709120.1 | -
Cystathionine g lyase | L-Cystathionine + H2O → 2-Oxobutanoate + L-Cysteine + Ammonium | cytosol | 4.4.1.1 | WP_008677565.1 | -
Metb1 | L-Cysteine + O Acetyl L homoserine → Acetate + L-Cystathionine + H+ | cytosol | 2.5.1.48 | WP_008677565.1 | -
Cystathionine b-lyase | L-Cystathionine + H2O → L-Homocysteine + Ammonium + Pyruvate | cytosol | 4.4.1.8 | WP_008677565.1 | -
Methionine synthase | 5-Methyltetrahydrofolate + L-Homocysteine → H+ + L-Methionine + 5,6,7,8-Tetrahydrofolate | cytosol | 2.1.1.13 | WP_044303042.1 | -
Methionine adenosyltransferase | ATP + H2O + L-Methionine → S-Adenosyl-L-methionine + Phosphate + Diphosphate | cytosol | 2.5.1.6 | WP_044303995.1 | -
Methionine oxidation (spontaneous) | Hydrogen peroxide + L-Methionine → H2O + L-Methionine Sulfoxide | cytosol | - | none (spontaneous) | -
L-methionine-S-oxide reductase | L-Methionine Sulfoxide + Reduced thioredoxin → H2O + L-Methionine + Oxidized thioredoxin | cytosol | 1.8.4.14 | WP_008681917.1 or WP_044302542.1 or (WP_008674393.1 and WP_008681917.1) or (WP_008680084.1 and WP_008681917.1) | -
Methionine oxidation 2 (spontaneous) | Hydrogen peroxide + L-Methionine → H2O + L-methionine-R-sulfoxide | cytosol | - | none (spontaneous) | -
L-methionine-R-sulfoxide reductase | L-methionine-R-sulfoxide + Reduced thioredoxin → H2O + L-Methionine + Oxidized thioredoxin | cytosol | 1.8.4.14 | WP_008677286.1 or WP_008681917.1 | -
METS | 5-Methyltetrahydrofolate + L-Homocysteine → L-Methionine + 5,6,7,8-Tetrahydrofolate | cytosol | 2.1.1.13 | WP_044303042.1 | -
O-succinylhomoserine lyase (L-cysteine) | L-Cysteine + O-Succinyl-L-homoserine → L-Cystathionine + H+ + Succinate | cytosol | 2.5.1.48 | WP_008677565.1 | -
Homoserine O trans acetylase | Acetyl-CoA + L-Homoserine ⇌ CoA + O Acetyl L homoserine | cytosol | 2.3.1.31 | - | -
O acetylhomoserine  thiol  lyase | Hydrogen sulfide + O Acetyl L homoserine → Acetate + H+ + L-Homocysteine | cytosol | 2.5.1.49 | WP_008677565.1 | -
Homoserine O-succinyltransferase | L-Homoserine + Succinyl-CoA → CoA + O-Succinyl-L-homoserine | cytosol | 2.3.1.46 | - | -
O-succinylhomoserine lyase (H2S) | Hydrogen sulfide + O-Succinyl-L-homoserine → H+ + L-Homocysteine + Succinate | cytosol | 2.5.1.48 | WP_008677565.1 | -
O succinylhomoserine lyase  elimination   reversible | H2O + O-Succinyl-L-homoserine → 2-Oxobutanoate + H+ + Ammonium + Succinate | cytosol | 4.2.99.9 | WP_008677565.1 | -

Subsystem: Methionine Metabolism